CDP-diacylglycerol biosynthesis in Sediminihaliea albiluteola

Class: Phospholipid metabolism. Proteins placed by automatic annotation (unreviewed entries).

Sub-pathway: CDP-diacylglycerol from sn-glycerol 3-phosphate
Step 1 of 3: glycerol-3-phosphate 1-O-acyltransferase (EC 2.3.1.15). Genes: H2508_01625 (A0A7W2TTN9), H2508_10005 (A0A7W2TWW8)
  sn-glycerol 3-phosphate + an acyl-CoA = a 1-acyl-sn-glycero-3-phosphate + CoA [RHEA:15325]
Step 2 of 3: 1-acylglycerol-3-phosphate O-acyltransferase (EC 2.3.1.51). Genes: H2508_01630 (A0A7W2TTX0), H2508_10000 (A0A7W2TWX3)
  a 1-acyl-sn-glycero-3-phosphate + an acyl-CoA = a 1,2-diacyl-sn-glycero-3-phosphate + CoA [RHEA:19709]
Step 3 of 3: phosphatidate cytidylyltransferase (EC 2.7.7.41). Genes: H2508_06430 (A0A7W2TVK4)
  a 1,2-diacyl-sn-glycero-3-phosphate + CTP + H(+) = a CDP-1,2-diacyl-sn-glycerol + diphosphate [RHEA:16229]
